IMP biosynthesis via de novo pathway in Aquisalibacillus elongatus

Class: Purine metabolism. Proteins placed by automatic annotation (unreviewed entries).

Sub-pathway: IMP from 5-formamido-1-(5-phospho-D-ribosyl)imidazole-4-carboxamide
Step 1 of 1: IMP cyclohydrolase (EC 3.5.4.10); phosphoribosylaminoimidazolecarboxamide formyltransferase (EC 2.1.2.3). Genes: purH (EDC24_3066, A0A3N5B393)
  IMP + H2O = 5-formamido-1-(5-phospho-D-ribosyl)imidazole-4-carboxamide [RHEA:18445]
  (6R)-10-formyltetrahydrofolate + 5-amino-1-(5-phospho-beta-D-ribosyl)imidazole-4-carboxamide = 5-formamido-1-(5-phospho-D-ribosyl)imidazole-4-carboxamide + (6S)-5,6,7,8-tetrahydrofolate [RHEA:22192]

Sub-pathway: N(1)-(5-phospho-D-ribosyl)glycinamide from 5-phospho-alpha-D-ribose 1-diphosphate
Step 1 of 2: amidophosphoribosyltransferase (EC 2.4.2.14). Genes: purF (EDC24_3063, A0A3N5AYI0)
  5-phospho-beta-D-ribosylamine + L-glutamate + diphosphate = 5-phospho-alpha-D-ribose 1-diphosphate + L-glutamine + H2O [RHEA:14905]
Step 2 of 2: phosphoribosylamine--glycine ligase (EC 6.3.4.13). Genes: purD (EDC24_3067, A0A3N5C1H2)
  5-phospho-beta-D-ribosylamine + glycine + ATP = N(1)-(5-phospho-beta-D-ribosyl)glycinamide + ADP + phosphate + H(+) [RHEA:17453]

Sub-pathway: N(2)-formyl-N(1)-(5-phospho-D-ribosyl)glycinamide from N(1)-(5-phospho-D-ribosyl)glycinamide (10-formyl THF route)
Step 1 of 1: phosphoribosylglycinamide formyltransferase 1 (EC 2.1.2.2). Genes: purN (EDC24_3065, A0A3N5AYH3)
  N(1)-(5-phospho-beta-D-ribosyl)glycinamide + (6R)-10-formyltetrahydrofolate = N(2)-formyl-N(1)-(5-phospho-beta-D-ribosyl)glycinamide + (6S)-5,6,7,8-tetrahydrofolate + H(+) [RHEA:15053]

Sub-pathway: 5-amino-1-(5-phospho-D-ribosyl)imidazole from N(2)-formyl-N(1)-(5-phospho-D-ribosyl)glycinamide
Step 1 of 2: phosphoribosylformylglycinamidine synthase (EC 6.3.5.3). Genes: purL (EDC24_3062, A0A3N5AXP5), purS (EDC24_3060, A0A3N5AYA0)
  N(2)-formyl-N(1)-(5-phospho-beta-D-ribosyl)glycinamide + L-glutamine + ATP + H2O = 2-formamido-N(1)-(5-O-phospho-beta-D-ribosyl)acetamidine + L-glutamate + ADP + phosphate + H(+) [RHEA:17129]
Step 1 of 2: phosphoribosylformylglycinamidine synthase (EC 6.3.5.3); glutaminase (EC 3.5.1.2). Genes: purQ (EDC24_3061, A0A3N5BVU2)
  N(2)-formyl-N(1)-(5-phospho-beta-D-ribosyl)glycinamide + L-glutamine + ATP + H2O = 2-formamido-N(1)-(5-O-phospho-beta-D-ribosyl)acetamidine + L-glutamate + ADP + phosphate + H(+) [RHEA:17129]
  L-glutamine + H2O = L-glutamate + NH4(+) [RHEA:15889]
Step 2 of 2: phosphoribosylformylglycinamidine cyclo-ligase (EC 6.3.3.1). Genes: purM (EDC24_3064, A0A3N5BK25)
  2-formamido-N(1)-(5-O-phospho-beta-D-ribosyl)acetamidine + ATP = 5-amino-1-(5-phospho-beta-D-ribosyl)imidazole + ADP + phosphate + H(+) [RHEA:23032]

Sub-pathway: 5-amino-1-(5-phospho-D-ribosyl)imidazole-4-carboxylate from 5-amino-1-(5-phospho-D-ribosyl)imidazole (N5-CAIR route)
Step 1 of 2: 5-(carboxyamino)imidazole ribonucleotide synthase (EC 6.3.4.18). Genes: purK (EDC24_3057, A0A3N5C1G6)
  5-amino-1-(5-phospho-beta-D-ribosyl)imidazole + hydrogencarbonate + ATP = 5-carboxyamino-1-(5-phospho-D-ribosyl)imidazole + ADP + phosphate + 2 H(+) [RHEA:19317]
Step 2 of 2: 5-(carboxyamino)imidazole ribonucleotide mutase (EC 5.4.99.18). Genes: purE (EDC24_3056, A0A3N5B384)
  5-carboxyamino-1-(5-phospho-D-ribosyl)imidazole + H(+) = 5-amino-1-(5-phospho-D-ribosyl)imidazole-4-carboxylate [RHEA:13193]

Sub-pathway: 5-amino-1-(5-phospho-D-ribosyl)imidazole-4-carboxamide from 5-amino-1-(5-phospho-D-ribosyl)imidazole-4-carboxylate
Step 1 of 2: phosphoribosylaminoimidazolesuccinocarboxamide synthase (EC 6.3.2.6). Genes: purC (EDC24_3059, A0A3N5AYL8)
  5-amino-1-(5-phospho-D-ribosyl)imidazole-4-carboxylate + L-aspartate + ATP = (2S)-2-[5-amino-1-(5-phospho-beta-D-ribosyl)imidazole-4-carboxamido]succinate + ADP + phosphate + 2 H(+) [RHEA:22628]
Step 2 of 2: adenylosuccinate lyase (EC 4.3.2.2). Genes: EDC24_3058 (A0A3N5BR78)
  (2S)-2-[5-amino-1-(5-phospho-beta-D-ribosyl)imidazole-4-carboxamido]succinate = 5-amino-1-(5-phospho-beta-D-ribosyl)imidazole-4-carboxamide + fumarate [RHEA:23920]
  N(6)-(1,2-dicarboxyethyl)-AMP = fumarate + AMP [RHEA:16853]
